A KEGG organism pathway
Organism: Halorientalis pallida MBLA0170
Derived from the reference map by orthology, which does not show that the pathway is active here.
Only part of this genome's gene assignments is listed here.

Reactions
  D-Ribose 5-phosphate + D-Glyceraldehyde 3-phosphate + L-Glutamine => Pyridoxal phosphate. D-Ribose 5-phosphate + D-Glyceraldehyde 3-phosphate + L-Glutamine <=> Pyridoxal phosphate + L-Glutamate + 3 H2O + Orthophosphate (R10089, EC 4.3.3.6). Catalysed by pyridoxal 5'-phosphate synthase pdxS subunit: pdxS (ACOZ4N_19855).

This pathway is Vitamin B6 metabolism - Halorientalis pallida MBLA0170.
KEGG pathway hpal00750
Class: Metabolism > Metabolism of cofactors and vitamins
